Peptidoglycan biosynthesis in Cellulosimicrobium funkei

Class: Cell wall biogenesis. Proteins placed by automatic annotation (unreviewed entries).

Member: D-alanine--D-alanine ligase (EC 6.3.2.4). Genes: ddl (SAMN05518682_1008, A0A1N6PNG6), ddl (SAMN05518682_2961, A0A1N6TXN4)
  2 D-alanine + ATP = D-alanyl-D-alanine + ADP + phosphate + H(+) [RHEA:11224]
Member: UDP-N-acetylmuramate dehydrogenase (EC 1.3.1.98). Genes: murB (SAMN05518682_2314, A0A1N6SH09)
  UDP-N-acetyl-alpha-D-muramate + NADP(+) = UDP-N-acetyl-3-O-(1-carboxyvinyl)-alpha-D-glucosamine + NADPH + H(+) [RHEA:12248]
Member: glutamate racemase (EC 5.1.1.3). Genes: murI (SAMN05518682_3775, A0A1N6W1S1)
  L-glutamate = D-glutamate [RHEA:12813]
Member: UDP-N-acetylmuramoyl-L-alanine--D-glutamate ligase (EC 6.3.2.9). Genes: murD (SAMN05518682_3709, A0A1N6VSV0)
  UDP-N-acetyl-alpha-D-muramoyl-L-alanine + D-glutamate + ATP = UDP-N-acetyl-alpha-D-muramoyl-L-alanyl-D-glutamate + ADP + phosphate + H(+) [RHEA:16429]
Member: UDP-N-acetylglucosamine 1-carboxyvinyltransferase (EC 2.5.1.7). Genes: murA (SAMN05518682_2973, A0A1N6TXK7)
  phosphoenolpyruvate + UDP-N-acetyl-alpha-D-glucosamine = UDP-N-acetyl-3-O-(1-carboxyvinyl)-alpha-D-glucosamine + phosphate [RHEA:18681]
Member: UDP-N-acetylmuramate--L-alanine ligase (EC 6.3.2.8). Genes: murC (SAMN05518682_3712, A0A1N6VSW0)
  UDP-N-acetyl-alpha-D-muramate + L-alanine + ATP = UDP-N-acetyl-alpha-D-muramoyl-L-alanine + ADP + phosphate + H(+) [RHEA:23372]
Member: UDP-N-acetylmuramoyl-tripeptide--D-alanyl-D-alanine ligase (EC 6.3.2.10). Genes: murF (SAMN05518682_3707, A0A1N6VSH6)
  D-alanyl-D-alanine + UDP-N-acetyl-alpha-D-muramoyl-L-alanyl-gamma-D-glutamyl-meso-2,6-diaminopimelate + ATP = UDP-N-acetyl-alpha-D-muramoyl-L-alanyl-gamma-D-glutamyl-meso-2,6-diaminopimeloyl-D-alanyl-D-alanine + ADP + phosphate + H(+) [RHEA:28374]
Member: phospho-N-acetylmuramoyl-pentapeptide-transferase (EC 2.7.8.13). Genes: mraY (SAMN05518682_3708, A0A1N6VSJ5)
  UDP-N-acetyl-alpha-D-muramoyl-L-alanyl-gamma-D-glutamyl-meso-2,6-diaminopimeloyl-D-alanyl-D-alanine + di-trans,octa-cis-undecaprenyl phosphate = di-trans,octa-cis-undecaprenyl diphospho-N-acetyl-alpha-D-muramoyl-L-alanyl-D-glutamyl-meso-2,6-diaminopimeloyl-D-alanyl-D-alanine + UMP [RHEA:28386]
Member: undecaprenyldiphospho-muramoylpentapeptide beta-N-acetylglucosaminyltransferase (EC 2.4.1.227). Genes: murG (SAMN05518682_3711, A0A1N6VSY9)
  di-trans,octa-cis-undecaprenyl diphospho-N-acetyl-alpha-D-muramoyl-L-alanyl-D-glutamyl-meso-2,6-diaminopimeloyl-D-alanyl-D-alanine + UDP-N-acetyl-alpha-D-glucosamine = di-trans,octa-cis-undecaprenyl diphospho-[N-acetyl-alpha-D-glucosaminyl-(1->4)]-N-acetyl-alpha-D-muramoyl-L-alanyl-D-glutamyl-meso-2,6-diaminopimeloyl-D-alanyl-D-alanine + UDP + H(+) [RHEA:31227]
Other members. Genes: SAMN05518682_2315 (A0A1N6SH31), murE (SAMN05518682_3706, A0A1N6VT48)
